Organism: Ananas comosus
Source: MapMan bin assignment (PLAZA 5.0)

Kinase component (1):
Aco009161

Kinase co-activator component (1):
Aco013185

MapMan bin: DNA damage response > DNA damage sensing and signalling > DNA damage checkpoint activation > ATR-ATRIP DNA damage sensor complex
Identifier: 14.1.3.1
Parent bin: DNA damage response > DNA damage sensing and signalling > DNA damage checkpoint activation
Child terms with annotated genes: DNA damage response > DNA damage sensing and signalling > DNA damage checkpoint activation > ATR-ATRIP DNA damage sensor complex > kinase component ATR (1); DNA damage response > DNA damage sensing and signalling > DNA damage checkpoint activation > ATR-ATRIP DNA damage sensor complex > kinase co-activator component ATRIP (1)
